Propanoate metabolism - Vibrio alfacsensis
KEGG pathway vaf00640
Organism: Vibrio alfacsensis (Prokaryotes > Bacteria > other Gammaproteobacteria > Vibrio)
Genes are placed on KEGG's reference pathway by orthology. The organism may not use every step.
Class: Metabolism > Carbohydrate metabolism

## Methylcitrate cycle (module M00982, complete in this genome)
Step 1: Oxaloacetate + Propanoyl-CoA <=> 2-Methylcitrate. 2-Methylcitrate + CoA <=> Propanoyl-CoA + Oxaloacetate + H2O (R00931, EC 2.3.3.5). Catalysed by 2-methylcitrate synthase: D1115_06920.
Step 2: 2-Methylcitrate => 2-Methyl-trans-aconitate. 2-Methylcitrate <=> 2-Methyl-trans-aconitate + H2O (R11263, EC 4.2.1.117). Catalysed by 2-methylcitrate dehydratase (2-methyl-trans-aconitate forming): acnD (D1115_06925).
Step 3: 2-Methyl-trans-aconitate <=> (Z)-But-2-ene-1,2,3-tricarboxylate (R11264, EC 5.3.3.-). Catalysed by 2-methylaconitate isomerase: prpF (D1115_06930).
Step 4: (Z)-But-2-ene-1,2,3-tricarboxylate <=> (2S,3R)-3-Hydroxybutane-1,2,3-tricarboxylate. (2S,3R)-3-Hydroxybutane-1,2,3-tricarboxylate <=> (Z)-But-2-ene-1,2,3-tricarboxylate + H2O (R04425, EC 4.2.1.99). Catalysed by aconitate hydratase 2 / 2-methylisocitrate dehydratase: acnB (D1115_03150).
Step 5: (2S,3R)-3-Hydroxybutane-1,2,3-tricarboxylate <=> Succinate. (2S,3R)-3-Hydroxybutane-1,2,3-tricarboxylate <=> Pyruvate + Succinate (R00409, EC 4.1.3.30). Catalysed by isocitrate/methylisocitrate lyase: D1115_12400; methylisocitrate lyase: D1115_06915.
Step 6: Succinate => Fumarate. Quinone + Succinate <=> Hydroquinone + Fumarate (R02164, EC 1.3.5.1). Catalysed by succinate dehydrogenase flavoprotein subunit: D1115_11015; succinate dehydrogenase iron-sulfur subunit: D1115_11010; succinate dehydrogenase cytochrome b subunit: D1115_11025; succinate dehydrogenase membrane anchor subunit: sdhD (D1115_11020); succinate dehydrogenase flavoprotein subunit: frdA (D1115_01150); succinate dehydrogenase iron-sulfur subunit: D1115_01145; succinate dehydrogenase subunit C: frdC (D1115_01140); succinate dehydrogenase subunit D: frdD (D1115_01135).
Step 7: Fumarate => (S)-Malate. (S)-Malate <=> Fumarate + H2O (R01082, EC 4.2.1.2). Catalysed by fumarate hydratase, class I: D1115_09315.
Step 8: (S)-Malate => Oxaloacetate. (S)-Malate + NAD+ <=> Oxaloacetate + NADH + H+ (R00342, EC 1.1.1.37). Catalysed by malate dehydrogenase: D1115_13575.

## Further reactions
  Propenoyl-CoA <=> 3-Hydroxypropionyl-CoA. 3-Hydroxypropionyl-CoA <=> Propenoyl-CoA + H2O (R03045, EC 4.2.1.17). Catalysed by enoyl-CoA hydratase: D1115_22790; 3-hydroxyacyl-CoA dehydrogenase / enoyl-CoA hydratase / 3-hydroxybutyryl-CoA epimerase: fadJ (D1115_04575); 3-hydroxyacyl-CoA dehydrogenase / enoyl-CoA hydratase / 3-hydroxybutyryl-CoA epimerase / enoyl-CoA isomerase: fadB (D1115_00135).
  Propanoyl-CoA <=> Propionyladenylate. Propionyladenylate + CoA <=> AMP + Propanoyl-CoA (R00926, EC 6.2.1.1, 6.2.1.17). Catalysed by acetyl-CoA synthetase: acs (D1115_00995); propionyl-CoA synthetase: D1115_06935.
  Propionyladenylate <=> Propanoate. ATP + Propanoate <=> Diphosphate + Propionyladenylate (R01354, EC 6.2.1.1, 6.2.1.17). Catalysed by acetyl-CoA synthetase: acs; propionyl-CoA synthetase: D1115_06935.
  Propanoyl phosphate <=> Propanoyl-CoA. Propanoyl-CoA + Orthophosphate <=> Propanoyl phosphate + CoA (R00921, EC 2.3.1.8). Catalysed by phosphate acetyltransferase: D1115_10180.
  2-Oxobutanoate <=> Propanoyl-CoA. 2-Oxobutanoate + CoA <=> Propanoyl-CoA + Formate (R06987, EC 2.3.1.54). Catalysed by formate C-acetyltransferase: pflB (D1115_05030), pflB (D1115_10280).
  Thiamin diphosphate + 2-Oxobutanoate => 2-(alpha-Hydroxypropyl)thiamine diphosphate. 2-Oxobutanoate + Thiamin diphosphate <=> 2-(alpha-Hydroxypropyl)thiamine diphosphate + CO2 (R10996, EC 1.2.4.4). Catalysed by 2-oxoisovalerate dehydrogenase E1 component subunit alpha: pdhA (D1115_19575); 2-oxoisovalerate dehydrogenase E1 component subunit beta: D1115_19580.
  2-(alpha-Hydroxypropyl)thiamine diphosphate + Enzyme N6-(lipoyl)lysine <=> Enzyme N6-(S-propyldihydrolipoyl)lysine + Thiamin diphosphate (R10997, EC 1.2.4.4). Catalysed by 2-oxoisovalerate dehydrogenase E1 component subunit alpha: pdhA; 2-oxoisovalerate dehydrogenase E1 component subunit beta: D1115_19580.
  Enzyme N6-(S-propyldihydrolipoyl)lysine => Enzyme N6-(dihydrolipoyl)lysine + Propanoyl-CoA. Propanoyl-CoA + Enzyme N6-(dihydrolipoyl)lysine <=> CoA + Enzyme N6-(S-propyldihydrolipoyl)lysine (R10998, EC 2.3.1.168). Catalysed by 2-oxoisovalerate dehydrogenase E2 component (dihydrolipoyl transacylase): D1115_19585.
  Enzyme N6-(dihydrolipoyl)lysine => Enzyme N6-(lipoyl)lysine. Enzyme N6-(dihydrolipoyl)lysine + NAD+ <=> Enzyme N6-(lipoyl)lysine + NADH + H+ (R07618, EC 1.8.1.4). Catalysed by dihydrolipoyl dehydrogenase: lpdA (D1115_03065).
  Propanoate <=> Propanoyl phosphate. ATP + Propanoate <=> ADP + Propanoyl phosphate (R01353, EC 2.7.2.1). Catalysed by acetate kinase: D1115_10175.
  Propanoate => Acrylic acid. Propanoate + NAD+ <=> Acrylic acid + NADH + H+ (R13136, EC 1.3.1.125). Catalysed by acrylate reductase: D1115_19610.
  Propenoyl-CoA => Propanoyl-CoA. Propanoyl-CoA + NADP+ <=> Propenoyl-CoA + NADPH + H+ (R00919, EC 1.3.1.-). Catalysed by acrylyl-CoA reductase (NADPH): D1115_00125.
  Acetyl-CoA => Malonyl-CoA. ATP + Acetyl-CoA + HCO3- <=> ADP + Orthophosphate + Malonyl-CoA (R00742, EC 6.4.1.2). Catalysed by acetyl-CoA carboxylase, biotin carboxylase subunit: accC (D1115_00980); acetyl-CoA carboxylase carboxyl transferase subunit alpha: accA (D1115_04105); acetyl-CoA carboxylase carboxyl transferase subunit beta: D1115_04705; acetyl-CoA carboxylase biotin carboxyl carrier protein: D1115_00985.
  Succinate <=> Succinyl-CoA. ATP + Succinate + CoA <=> ADP + Orthophosphate + Succinyl-CoA (R00405, EC 6.2.1.5). Catalysed by succinyl-CoA synthetase alpha subunit: D1115_10990; succinyl-CoA synthetase beta subunit: D1115_10995.
  Glycerone phosphate => Methylglyoxal. Glycerone phosphate <=> Methylglyoxal + Orthophosphate (R01016, EC 4.2.3.3). Catalysed by methylglyoxal synthase: D1115_18065.
  Methylglyoxal => Hydroxyacetone. Methylglyoxal + NADPH + H+ <=> Hydroxyacetone + NADP+ (R02528, EC 1.1.1.-). Catalysed by NADP-dependent alcohol dehydrogenase: D1115_18575.

## Modules complete in this genome
  Methylcitrate cycle (M00982)
